DNA replication in Thermoanaerobacterium aotearoense SCUT27

Class: Genetic information processing. Proteins placed by automatic annotation (unreviewed entries).

Member: ribonucleoside-diphosphate reductase (EC 1.17.4.1). Genes: V518_1100 (W9E9N2)
  a 2'-deoxyribonucleoside 5'-diphosphate + [thioredoxin]-disulfide + H2O = a ribonucleoside 5'-diphosphate + [thioredoxin]-dithiol [RHEA:23252]
